Folate biosynthesis in Solimonas aquatica DSM 25927
Subsystem of EMBL GEMs Solimonas aquatica DSM 25927, a genome-scale metabolic model of Solimonas aquatica DSM 25927. It holds 3 reactions and 2 genes.
The model file names no subsystems; reactions are grouped by the subsystem or pathway that their identifiers have in BiGG, VMH, KEGG or MetaCyc, so a group may be only a fragment of its pathway.

reaction | equation | compartment | EC | gene rule | PMID
DHNPA_1: Dihydroneopterin aldolase | Dihydroneopterin → Glycolaldehyde + 2 Amino 4 hydroxy 6 hydroxymethyl 7 8 dihydropteridine | cytosol | - | - | -
DHPS: Dihydropteroate synthase | 4-Aminobenzoate + 2 Amino 4 hydroxy 6 hydroxymethyl 7 8 dihydropteridine → Dihydropteroate + H2O | cytosol | - | WP_093286813.1 | -
PABB | Chorismate + Ammonium → 4-amino-4-deoxychorismate + H2O | cytosol | 2.6.1.85 | WP_093286328.1 | -

Genes: WP_093286813.1, WP_093286328.1